# Ribosome - Kozakia baliensis
KEGG pathway kba03010
Organism: Kozakia baliensis (Prokaryotes > Bacteria > Alphaproteobacteria > Kozakia)
The steps and any description are KEGG's general ones. This genome's genes are matched to them by orthology.
Only part of this genome's gene assignments is listed here.
Class: Genetic Information Processing > Translation

Genes
- rplB (A0U89_09810): large subunit ribosomal protein L2 [K02886]
- rplT (A0U89_09085): large subunit ribosomal protein L20 [K02887]
- A0U89_12360: 50S ribosomal protein L25/general stress protein Ctc [K02897]
- A0U89_08180: 50S ribosomal protein L27 [K02899]
- rpmH (A0U89_03400): large subunit ribosomal protein L34 [K02914]
- A0U89_09090: 50S ribosomal protein L35 [K02916]
- rpsJ (A0U89_09830): small subunit ribosomal protein S10 [K02946]
- A0U89_09780: 30S ribosomal protein S17 [K02961]
- A0U89_09805: 30S ribosomal protein S19 [K02965]
- A0U89_09740: 30S ribosomal protein S5 [K02988]
- A0U89_09840: 30S ribosomal protein S7 [K02992]
- A0U89_09755: 30S ribosomal protein S8 [K02994]
- A0U89_10850: 30S ribosomal protein S9 [K02996]
